L-threonine biosynthesis in Aureliella helgolandensis

Class: Amino-acid biosynthesis. Proteins placed by automatic annotation (unreviewed entries).

Sub-pathway: L-threonine from L-aspartate
Step 1 of 5: aspartate kinase (EC 2.7.2.4). Genes: lysC (Q31a_26560, A0A518G6X6)
  L-aspartate + ATP = 4-phospho-L-aspartate + ADP [RHEA:23776]
Step 2 of 5: aspartate-semialdehyde dehydrogenase (EC 1.2.1.11). Genes: asd (Q31a_56810, A0A518GFD5)
  L-aspartate 4-semialdehyde + phosphate + NADP(+) = 4-phospho-L-aspartate + NADPH + H(+) [RHEA:24284]
Step 3 of 5: homoserine dehydrogenase (EC 1.1.1.3). Genes: hom (Q31a_26580, A0A518G6X5)
  L-homoserine + NADP(+) = L-aspartate 4-semialdehyde + NADPH + H(+) [RHEA:15761]
